Cholesterol biosynthesis II (via 24,25-dihydrolanosterol)

Organism: Arachis hypogaea
Source: Plant Reactome R-AHY-1119286; GO: obsolete cholesterol biosynthetic process via 24,25-dihydrolanosterol (GO:0033488)

Inferred computationally, by protein orthology, from the curated rice pathway; names of forms and residue numbers follow that pathway's proteins.

Parent pathway: Fatty acid and lipid metabolism

Steps, following the curated links (steps without a link are placed after those that make their inputs):

Reaction 1: 4,4-dimethyl-5alpha-cholesta-8-en-3-beta-ol+O2+NAD(P)H->4alpha-hydroxymethyl-4beta-methyl-5alpha-cholesta-8-en-3beta-ol+H2O+NAD(P)+
Reaction: 4,4-dimethyl-5alpha-cholesta-8-en-3-beta-ol + O2 + NAD(P)H => 4alpha-hydroxymethyl-4beta-methyl-5alpha-cholesta-8-en-3beta-ol + H2O + NAD(P)+
Compartment: cytosol
Enzyme or catalyst: Homologues of fatty acid hydroxylase (LOC_OS11G48020.1), C-4 methylsterol oxidase activity (EC 1.14.18.9)
Where:
  NAD(P)H = any of NADH, NADPH
  NAD(P)+ = any of NAD+, NADP+
  Homologues of fatty acid hydroxylase (LOC_OS11G48020.1) = any of LOC112750064, LOC112733956, LOC112801082, LOC112791831
Next: step 2

Reaction 2: 4alpha-hydroxymethyl-4beta-methyl-5alpha-cholesta-8-en-3beta-ol+O2+NAD(P)H->4alpha-formyl-4beta-methyl-5alpha-cholesta-8-en-3beta-ol+H2O+NAD(P)+
Reaction: 4alpha-hydroxymethyl-4beta-methyl-5alpha-cholesta-8-en-3beta-ol + O2 + NAD(P)H => 4alpha-formyl-4beta-methyl-5alpha-cholesta-8-en-3beta-ol + H2O + NAD(P)+
Compartment: cytosol
Enzyme or catalyst: Homologues of fatty acid hydroxylase (LOC_OS11G48020.1), C-4 methylsterol oxidase activity (EC 1.14.18.9)
Next: step 3

Reaction 3: 4alpha-formyl-4beta-methyl-5alpha-cholesta-8-en-3beta-ol+O2+NAD(P)H->4alpha-carboxy-4beta-methyl-5alpha-cholesta-8-en-3beta-ol+H2O+NAD(P)+
Reaction: 4alpha-formyl-4beta-methyl-5alpha-cholesta-8-en-3beta-ol + O2 + NAD(P)H => 4alpha-carboxy-4beta-methyl-5alpha-cholesta-8-en-3beta-ol + H2O + NAD(P)+
Compartment: cytosol
Enzyme or catalyst: Homologues of fatty acid hydroxylase (LOC_OS11G48020.1), C-4 methylsterol oxidase activity (EC 1.14.18.9)

Reaction 4: 4alpha-methyl-cholesta-8-enol+O2+NAD(P)H->4alpha-hydroxymethyl-5alpha-cholesta-8-en-3beta-ol+H2O+NAD(P)+
Reaction: 4alpha-methyl-cholesta-8-enol + O2 + NAD(P)H => 4alpha-hydroxymethyl-5alpha-cholesta-8-en-3beta-ol + H2O + NAD(P)+
Compartment: cytosol
Enzyme or catalyst: Homologues of fatty acid hydroxylase (LOC_OS11G48020.1), C-4 methylsterol oxidase activity (EC 1.14.18.9)
Next: step 5

Reaction 5: 4alpha-hydroxymethyl-5alpha-cholesta-8-en-3beta-ol+O2+NAD(P)H->4alpha-formyl-5alpha-cholesta-8-en-3beta-ol+H2O+NAD(P)+
Reaction: 4alpha-hydroxymethyl-5alpha-cholesta-8-en-3beta-ol + O2 + NAD(P)H => 4alpha-formyl-5alpha-cholesta-8-en-3beta-ol + H2O + NAD(P)+
Compartment: cytosol
Enzyme or catalyst: Homologues of fatty acid hydroxylase (LOC_OS11G48020.1), C-4 methylsterol oxidase activity (EC 1.14.18.9)
Next: step 6

Reaction 6: 4alpha-formyl-5alpha-cholesta-8-en-3beta-ol+O2+NAD(P)H->4alpha-carboxy-5alpha-cholesta-8-en-3beta-ol+H2O+NAD(P)+
Reaction: 4alpha-formyl-5alpha-cholesta-8-en-3beta-ol + O2 + NAD(P)H => 4alpha-carboxy-5alpha-cholesta-8-en-3beta-ol + H2O + NAD(P)+
Compartment: cytosol
Enzyme or catalyst: Homologues of fatty acid hydroxylase (LOC_OS11G48020.1), C-4 methylsterol oxidase activity (EC 1.14.18.9)

Reaction 7: Farnesyl-diphosphate farnesyltransferase
Reaction: FAPP => PPi + PSQPP
Compartment: cytosol
Enzyme or catalyst: Homologues of squalene synthetase (LOC_OS07G10130.1), obsolete farnesyl-diphosphate farnesyltransferase activity (EC 2.5.1.21)
Where:
  FAPP = 2-trans,6-trans-farnesyl diphosphate(3-)
  PSQPP = presqualene diphosphate
  Homologues of squalene synthetase (LOC_OS07G10130.1) = any of LOC112789149, LOC112736932, LOC112703107, LOC112765062
Next: step 8

Reaction 8: presqualene diphosphate+NAD(P)H->squalene+NAD(P)++diphosphate
Reaction: PSQPP + NAD(P)H => SQNE + NAD(P)+ + PPi
Compartment: cytosol
Enzyme or catalyst: Homologues of squalene synthetase (LOC_OS07G10130.1), obsolete farnesyl-diphosphate farnesyltransferase activity (EC 2.5.1.21)
Where:
  SQNE = squalene

Reaction 9: zymostenol->lathosterol
Reaction: ZSOL => lathosterol
Compartment: cytosol
Enzyme or catalyst: Homologues of 3-beta-hydroxysteroid-Delta-isomerase (LOC_OS01G01369.1), cholestenol delta-isomerase activity (EC 5.3.3.5)
Where:
  ZSOL = zymosterol
  lathosterol = 5alpha-cholest-7-en-3beta-ol
  Homologues of 3-beta-hydroxysteroid-Delta-isomerase (LOC_OS01G01369.1) = any of arahy.Tifrunner.gnm2.ann2.Ah10g354900, arahy.Tifrunner.gnm2.ann2.Ah20g450000

Genes (10): LOC112703107, LOC112733956, LOC112736932, LOC112750064, LOC112765062, LOC112789149, LOC112791831, LOC112801082, arahy.Tifrunner.gnm2.ann2.Ah10g354900, arahy.Tifrunner.gnm2.ann2.Ah20g450000